Pathway: Alanine, aspartate and glutamate metabolism - Polyodon spathula (Mississippi paddlefish)
KEGG pathway pspa00250
Organism: Polyodon spathula (Mississippi paddlefish) (Eukaryotes > Animals > Fishes > other Actinopterygii)
The steps and any description are KEGG's general ones. This genome's genes are matched to them by orthology.
Class: Metabolism > Amino acid metabolism

## GABA (gamma-Aminobutyrate) shunt (module M00027, complete in this genome)
(1) L-Glutamate => 4-Aminobutanoate. L-Glutamate <=> 4-Aminobutanoate + CO2 (R00261, EC 4.1.1.15). Catalysed by glutamate decarboxylase: 121312134, 121312748, 121314124, 121314210, 121322290, 121323657.
(2) 4-Aminobutanoate <=> Succinate semialdehyde. 4-Aminobutanoate + 2-Oxoglutarate <=> Succinate semialdehyde + L-Glutamate (R01648, EC 2.6.1.19). Catalysed by 4-aminobutyrate aminotransferase / (S)-3-amino-2-methylpropionate transaminase: 121301440, 121301638.
(3) Succinate semialdehyde => Succinate. Succinate semialdehyde + NAD+ + H2O <=> Succinate + NADH + H+ (R00713, EC 1.2.1.24). Catalysed by succinate-semialdehyde dehydrogenase: aldh5a1 (121313023).

## Further reactions
  L-Glutamate <=> Ammonia + 2-Oxoglutarate. L-Glutamate + NAD+ + H2O <=> 2-Oxoglutarate + Ammonia + NADH + H+ (R00243, EC 1.4.1.3). Catalysed by glutamate dehydrogenase (NAD(P)+): 121321772, 121325227.
  L-Glutamate <=> Ammonia + 2-Oxoglutarate. L-Glutamate + NADP+ + H2O <=> 2-Oxoglutarate + Ammonia + NADPH + H+ (R00248, EC 1.4.1.3). Catalysed by glutamate dehydrogenase (NAD(P)+): 121321772, 121325227.
  L-Glutamate => L-Glutamine. ATP + L-Glutamate + Ammonia <=> ADP + Orthophosphate + L-Glutamine (R00253, EC 6.3.1.2). Catalysed by glutamine synthetase: 121309596, 121327221, 121330803.
  L-Glutamine => Ammonia + L-Glutamate. L-Glutamine + H2O <=> L-Glutamate + Ammonia (R00256, EC 3.5.1.2, 6.3.5.5). Catalysed by glutaminase: glsl (121299220), 121307149, 121307150, 121322146, 121322917; carbamoyl-phosphate synthase / aspartate carbamoyltransferase / dihydroorotase: cad (121315552).
  Ammonia => Carbamoyl phosphate. 2 ATP + Ammonia + CO2 + H2O <=> 2 ADP + Orthophosphate + Carbamoyl phosphate (R00149, EC 6.3.4.16). Catalysed by carbamoyl-phosphate synthase (ammonia): cps1 (121323136).
  L-Glutamine => Carbamoyl phosphate. 2 ATP + L-Glutamine + HCO3- + H2O <=> 2 ADP + Orthophosphate + L-Glutamate + Carbamoyl phosphate (R00575, EC 6.3.5.5). Catalysed by carbamoyl-phosphate synthase / aspartate carbamoyltransferase / dihydroorotase: cad.
  2-Oxoglutaramate => 2-Oxoglutarate. 2-Oxoglutaramate + H2O <=> 2-Oxoglutarate + Ammonia (R00269, EC 3.5.1.3). Catalysed by omega-amidase: nit2 (121320528).
  L-Glutamine => D-Glucosamine 6-phosphate. L-Glutamine + D-Fructose 6-phosphate <=> L-Glutamate + D-Glucosamine 6-phosphate (R00768, EC 2.6.1.16). Catalysed by glutamine---fructose-6-phosphate transaminase (isomerizing): 121297536, 121302410, 121303152, 121324250.
  L-Glutamine => 5-Phosphoribosylamine. 5-Phosphoribosylamine + Diphosphate + L-Glutamate <=> L-Glutamine + 5-Phospho-alpha-D-ribose 1-diphosphate + H2O (R01072, EC 2.4.2.14). Catalysed by amidophosphoribosyltransferase: ppat (121322004).
  (S)-1-Pyrroline-5-carboxylate <=> L-Glutamate. (S)-1-Pyrroline-5-carboxylate + NAD+ + 2 H2O <=> L-Glutamate + NADH + H+ (R00707, EC 1.2.1.88). Catalysed by 1-pyrroline-5-carboxylate dehydrogenase: 121328566, 121328567.
  (S)-1-Pyrroline-5-carboxylate <=> L-Glutamate. (S)-1-Pyrroline-5-carboxylate + NADP+ + 2 H2O <=> L-Glutamate + NADPH + H+ (R00708, EC 1.2.1.88). Catalysed by 1-pyrroline-5-carboxylate dehydrogenase: 121328566, 121328567.
  Citrate => beta-Citryl-L-glutamate. ATP + Citrate + L-Glutamate <=> ADP + Orthophosphate + beta-Citryl-L-glutamate (R10677, EC 6.3.1.17). Catalysed by beta-citrylglutamate/N-acetylaspartylglutamate synthase: 121296514, 121325367, 121328885, 121329280.
  L-Alanine <=> Pyruvate. L-Alanine + 2-Oxoglutarate <=> Pyruvate + L-Glutamate (R00258, EC 2.6.1.2). Catalysed by alanine transaminase: 121296471, 121309630, 121312806, 121314273, 121314277.
  L-Alanine => Pyruvate. L-Alanine + Glyoxylate <=> Pyruvate + Glycine (R00369, EC 2.6.1.44). Catalysed by alanine-glyoxylate transaminase / (R)-3-amino-2-methylpropionate-pyruvate transaminase: agxt2 (121304721); alanine-glyoxylate transaminase / serine-glyoxylate transaminase / serine-pyruvate transaminase: 121323487, 121326352.
  2-Oxosuccinamate => Oxaloacetate. 2-Oxosuccinamate + H2O <=> Oxaloacetate + Ammonia (R00348, EC 3.5.1.3). Catalysed by omega-amidase: nit2.
  L-Aspartate <=> Oxaloacetate. L-Aspartate + 2-Oxoglutarate <=> Oxaloacetate + L-Glutamate (R00355, EC 2.6.1.1). Catalysed by aspartate aminotransferase, cytoplasmic: got1l1 (121302475), got1 (121321912), 121325784; aspartate aminotransferase, mitochondrial: 121325787.
  L-Aspartate => Oxaloacetate. L-Aspartate + H2O + Oxygen <=> Oxaloacetate + Ammonia + Hydrogen peroxide (R00357, EC 1.4.3.2). Catalysed by L-amino-acid oxidase: il4i1 (121303996), 121324337.
  D-Aspartate => Oxaloacetate. D-Aspartate + H2O + Oxygen <=> Oxaloacetate + Ammonia + Hydrogen peroxide (R00359, EC 1.4.3.1). Catalysed by D-aspartate oxidase: ddo (121315486).
  L-Asparagine => L-Aspartate. L-Asparagine + H2O <=> L-Aspartate + Ammonia (R00485, EC 3.5.1.1). Catalysed by L-asparaginase / beta-aspartyl-peptidase: asrgl1 (121315734), si:dkey-103j14.5 (121316839).
  L-Aspartate => N-Acetyl-L-aspartate. Acetyl-CoA + L-Aspartate <=> CoA + N-Acetyl-L-aspartate (R00487, EC 2.3.1.17). Catalysed by aspartate N-acetyltransferase: 121325436, 121330806.
  N-Acetyl-L-aspartate => L-Aspartate. N-Acetyl-L-aspartate + H2O <=> Acetate + L-Aspartate (R00488, EC 3.5.1.15). Catalysed by aspartoacylase: aspa (121308452).
  L-Aspartate <=> L-Asparagine. ATP + L-Aspartate + L-Glutamine + H2O <=> AMP + Diphosphate + L-Asparagine + L-Glutamate (R00578, EC 6.3.5.4). Catalysed by asparagine synthase (glutamine-hydrolysing): asns (121313564).
  L-Aspartate => N6-(1,2-Dicarboxyethyl)-AMP. GTP + IMP + L-Aspartate <=> GDP + Orthophosphate + N6-(1,2-Dicarboxyethyl)-AMP (R01135, EC 6.3.4.4). Catalysed by adenylosuccinate synthase: 121316059, 121317181, 121324610, 121330407.
  L-Aspartate => N-Carbamoyl-L-aspartate. Carbamoyl phosphate + L-Aspartate <=> Orthophosphate + N-Carbamoyl-L-aspartate (R01397, EC 2.1.3.2). Catalysed by carbamoyl-phosphate synthase / aspartate carbamoyltransferase / dihydroorotase: cad.
  L-Aspartate => N-(L-Arginino)succinate. ATP + L-Citrulline + L-Aspartate <=> AMP + Diphosphate + N-(L-Arginino)succinate (R01954, EC 6.3.4.5). Catalysed by argininosuccinate synthase: ass1 (121309694).
  N-(L-Arginino)succinate => Fumarate. N-(L-Arginino)succinate <=> Fumarate + L-Arginine (R01086, EC 4.3.2.1). Catalysed by argininosuccinate lyase: asl (121308666).
  N-Acetyl-L-aspartate => N-Acetylaspartylglutamate. ATP + N-Acetyl-L-aspartate + L-Glutamate <=> ADP + Orthophosphate + N-Acetylaspartylglutamate (R10678, EC 6.3.2.41). Catalysed by beta-citrylglutamate/N-acetylaspartylglutamate synthase: 121296514, 121325367, 121328885, 121329280.

## Compounds on the reference map, across all species
Ammonia; Pyruvate; L-Glutamate; 2-Oxoglutarate; Oxaloacetate; L-Alanine; Succinate; L-Aspartate; L-Glutamine; Fumarate; L-Asparagine; Citrate; Carbamoyl phosphate; Succinate semialdehyde; 4-Aminobutanoate; D-Glucosamine 6-phosphate; D-Aspartate; N-Carbamoyl-L-aspartate; 2-Oxoglutaramate; N-Acetyl-L-aspartate; 2-Oxosuccinamate; 5-Phosphoribosylamine; N-(L-Arginino)succinate; N6-(1,2-Dicarboxyethyl)-AMP; (S)-1-Pyrroline-5-carboxylate; N-Acetylaspartylglutamate; beta-Citryl-L-glutamate; N-Acetylaspartylglutamylglutamate

## Modules complete in this genome
  GABA (gamma-Aminobutyrate) shunt (M00027)

## Related pathways
  Glycolysis / Gluconeogenesis; Citrate cycle (TCA cycle); Arginine biosynthesis; Purine metabolism; Pyrimidine metabolism; Glycine, serine and threonine metabolism; Lysine biosynthesis; Arginine and proline metabolism; Histidine metabolism; beta-Alanine metabolism; D-Amino acid metabolism; Glutathione metabolism; Amino sugar and nucleotide sugar metabolism; Pyruvate metabolism; Glyoxylate and dicarboxylate metabolism; Butanoate metabolism; Nicotinate and nicotinamide metabolism; Pantothenate and CoA biosynthesis; Porphyrin metabolism; Nitrogen metabolism
